Phospholipid metabolism in Apis cerana cerana

Class: Lipid metabolism. Proteins placed by automatic annotation (unreviewed entries).

Other members. Genes: APICC_06437 (A0A2A3EQY0)
